Organism: Mycobacterium triviale. Proteins placed by automatic annotation (unreviewed entries).

Member: ribonucleoside-diphosphate reductase (EC 1.17.4.1). Genes: AWC30_13820 (A0A1X2EGA8), AWC30_13945 (A0A1X2EGL6), AWC30_13855 (A0A1X2EGR4)
  a 2'-deoxyribonucleoside 5'-diphosphate + [thioredoxin]-disulfide + H2O = a ribonucleoside 5'-diphosphate + [thioredoxin]-dithiol [RHEA:23252]

Pathway: DNA replication (genetic information processing) in Mycobacterium triviale.
